Dioxin degradation - Egibacter rhizosphaerae
KEGG pathway erz00621
Organism: Egibacter rhizosphaerae (Prokaryotes > Bacteria > Actinomycetota > Egibacter)
Derived from the reference map by orthology, which does not show that the pathway is active here.
Class: Metabolism > Xenobiotics biodegradation and metabolism

[Reactions]
* 4-Hydroxy-2-oxopentanoate => Pyruvate + Acetaldehyde. Acetaldehyde + Pyruvate <=> 4-Hydroxy-2-oxopentanoate (R00750, EC 4.1.3.39). Catalysed by 4-hydroxy 2-oxovalerate aldolase: dmpG (ER308_02425).
* Acetaldehyde => Acetyl-CoA. Acetaldehyde + CoA + NAD+ <=> Acetyl-CoA + NADH + H+ (R00228, EC 1.2.1.10). Catalysed by acetaldehyde dehydrogenase: ER308_02430.
* 2-Hydroxymuconate <=> gamma-Oxalocrotonate (R03966, EC 5.3.2.6). Catalysed by 4-oxalocrotonate tautomerase: ER308_15365.
